AGORA2 Paeniclostridium sordellii W3025: Fructose and mannose metabolism
Organism: Paeniclostridium sordellii W3025
5 reactions and 5 genes.
Reactions are grouped by the subsystem they have in other AGORA2 strains.

- D-Fructose 1-phosphate <-> Dihydroxyacetone phosphate + D-Glyceraldehyde in the cytoplasm. D-Fructose 1-Phosphate D-Glyceraldehyde-3-Phosphate-Lyase (EC 4.1.2.13), encoded by Paeniclostridium_sordellii_W3025__.RAST.CDS.2836.
- L-fucose <-> L-fuculose in the cytoplasm. L-fucose isomerase (EC 5.3.1.25), encoded by Paeniclostridium_sordellii_W3025__.RAST.CDS.783.
- ATP + L-fuculose -> ADP + L-Fuculose 1-phosphate + H+ in the cytoplasm. L-fuculokinase (EC 2.7.1.51), encoded by Paeniclostridium_sordellii_W3025__.RAST.CDS.782.
- H2O + mannotriose (beta-1,4) <-> D-Galactose + Melibiose in the cytoplasm. Alpha-galactosidase (EC 3.2.1.22), encoded by Paeniclostridium_sordellii_W3025__.RAST.CDS.1483.
- D-Mannose 1-phosphate <-> D-Mannose 6-phosphate in the cytoplasm. Phosphomannomutase (EC 5.4.2.8), encoded by Paeniclostridium_sordellii_W3025__.RAST.CDS.2598.